# Peroxisome - Vibrio syngnathi
KEGG pathway vsy04146
Organism: Vibrio syngnathi (Prokaryotes > Bacteria > other Gammaproteobacteria > Vibrio)
The steps and any description are KEGG's general ones. This genome's genes are matched to them by orthology.
Class: Cellular Processes > Transport and catabolism

Peroxisomes are essential organelles that play a key role in redox signalling and lipid homeostasis. They contribute to many crucial metabolic processes such as fatty acid oxidation, biosynthesis of ether lipids and free radical detoxification. The biogenesis of peroxisomes starts with the early peroxins PEX3, PEX16 and PEX19 and proceeds via several steps. The import of membrane proteins into peroxisomes needs PEX19 for recognition, targeting and insertion via docking at PEX3. Matrix proteins in the cytosol are recognized by peroxisomal targeting signals (PTS) and transported to the docking complex at the peroxisomal membrane. Peroxisomes' deficiencies lead to severe and often fatal inherited peroxisomal disorders (PD). PDs are usually classified in two groups. The first group is disorders of peroxisome biogenesis which include Zellweger syndrome, and the second group is single peroxisomal enzyme deficiencies.

Genes
- K08M4_06610: Long-chain-fatty-acid--CoA ligase FadD15 [K01897; EC 6.2.1.3]
- fadD (K08M4_21030): Long-chain-fatty-acid--CoA ligase [K01897; EC 6.2.1.3]
- K08M4_25790: Long-chain-fatty-acid--CoA ligase FadD15 [K01897; EC 6.2.1.3]
- lcfB (K08M4_36640): Long-chain-fatty-acid--CoA ligase [K01897; EC 6.2.1.3]
- nudC (K08M4_01640): NADH pyrophosphatase [K03426; EC 3.6.1.22]
- pucG (K08M4_26470): Purine catabolism protein PucG [K00830; EC 2.6.1.44, 2.6.1.45, 2.6.1.51]
- icd2 (K08M4_10700): Isocitrate dehydrogenase 2 [K00031; EC 1.1.1.42]
- katA (K08M4_31320): Catalase [K03781; EC 1.11.1.6]
- sodA (K08M4_02050): Superoxide dismutase [K04564; EC 1.15.1.1]
- sodB (K08M4_09610): Superoxide dismutase [K04564; EC 1.15.1.1]
